Organism: Petunia axillaris
Source: PlantRegMap
Method: promoter scan with the factor's binding motif, no further support

Genes with the motif in their promoter (1233):
Peaxi162Scf00803g00422, Peaxi162Scf01320g00002, Peaxi162Scf00889g00228, Peaxi162Scf00987g00035, Peaxi162Scf00839g00019, Peaxi162Scf02754g00013, Peaxi162Scf02201g00002, Peaxi162Scf00120g00071, Peaxi162Scf00691g00121, Peaxi162Scf00498g00620, Peaxi162Scf00235g00518, Peaxi162Scf01112g00136, Peaxi162Scf00376g00816, Peaxi162Scf01156g00314, Peaxi162Scf00036g02019, Peaxi162Scf00463g00133, Peaxi162Scf00067g00113, Peaxi162Scf00912g00019, Peaxi162Scf00087g00126, Peaxi162Scf00057g00225, Peaxi162Scf00139g00015, Peaxi162Scf00643g00323, Peaxi162Scf00071g00945, Peaxi162Scf00460g00075, Peaxi162Scf00433g00096,
Peaxi162Scf01075g00018, Peaxi162Scf00369g00064, Peaxi162Scf00106g00326, Peaxi162Scf00049g00029, Peaxi162Scf00083g00717, Peaxi162Scf00109g00516, Peaxi162Scf00030g01016, Peaxi162Scf00011g00942, Peaxi162Scf00324g00719, Peaxi162Scf00535g00738, Peaxi162Scf00025g00286, Peaxi162Scf00345g00810, Peaxi162Scf00853g00424, Peaxi162Scf00297g00098, Peaxi162Scf00167g01322, Peaxi162Scf00688g00310, Peaxi162Scf00176g00025, Peaxi162Scf00347g00017, Peaxi162Scf00020g00152, Peaxi162Scf00732g00251, Peaxi162Scf00908g00016, Peaxi162Scf00301g00622, Peaxi162Scf00207g00728, Peaxi162Scf00698g00016, Peaxi162Scf00038g01129,
Peaxi162Scf00030g02723, Peaxi162Scf00689g00018, Peaxi162Scf00280g00034, Peaxi162Scf00314g00751, Peaxi162Scf00710g00415, Peaxi162Scf00088g00614, Peaxi162Scf01539g00004, Peaxi162Scf00563g00533, Peaxi162Scf00081g02225, Peaxi162Scf00049g02614, Peaxi162Scf00486g00315, Peaxi162Scf00207g01425, Peaxi162Scf00773g00063, Peaxi162Scf00700g00311, Peaxi162Scf03393g00017, Peaxi162Scf00450g00078, Peaxi162Scf01029g00016, Peaxi162Scf00580g00512, Peaxi162Scf00081g00064, Peaxi162Scf00332t00031, Peaxi162Scf01042g00028, Peaxi162Scf00343g00049, Peaxi162Scf00071g00744, Peaxi162Scf00700g00531, Peaxi162Scf00494g00096,
Peaxi162Scf00318g00410, Peaxi162Scf00085g00171, Peaxi162Scf00398g00717, Peaxi162Scf00154g01149, Peaxi162Scf00264g00004, Peaxi162Scf00222g00624, Peaxi162Scf00802g00030, Peaxi162Scf00164g01517, Peaxi162Scf00362g01132, Peaxi162Scf00077g00117, Peaxi162Scf00032g01118, Peaxi162Scf00635g00056, Peaxi162Scf00198t00114, Peaxi162Scf00500g00310, Peaxi162Scf00915g00025, Peaxi162Scf00680g00018, Peaxi162Scf00207g00258, Peaxi162Scf00402g00943, Peaxi162Scf00191g00103, Peaxi162Scf00006g04222, Peaxi162Scf00916g00012, Peaxi162Scf00177g00226, Peaxi162Scf00088g00518, Peaxi162Scf00822g00314, Peaxi162Scf00203g00029,
Peaxi162Scf00002g00818, Peaxi162Scf00063g00121, Peaxi162Scf00051g00732, Peaxi162Scf00318g00041, Peaxi162Scf00171g01120, Peaxi162Scf00350g00110, Peaxi162Scf00201g00234, Peaxi162Scf00183g00419, Peaxi162Scf00469g00823, Peaxi162Scf00795g00310, Peaxi162Scf00909g00026, Peaxi162Scf00332g00428, Peaxi162Scf00668g00311, Peaxi162Scf00188g01337, Peaxi162Scf00007g01343, Peaxi162Scf01061g00134, Peaxi162Scf00003g02441, Peaxi162Scf00064g00829, Peaxi162Scf00121g00417, Peaxi162Scf00403g00063, Peaxi162Scf00261g01113, Peaxi162Scf00531g00210, Peaxi162Scf01064g00027, Peaxi162Scf00362t00117, Peaxi162Scf00665g00139,
Peaxi162Scf01053g00039, Peaxi162Scf00032g00214, Peaxi162Scf00362g00434, Peaxi162Scf00106g00312, Peaxi162Scf00066g01616, Peaxi162Scf00001g00152, Peaxi162Scf00130g00824, Peaxi162Scf01030g00012, Peaxi162Scf00286g00937, Peaxi162Scf00051g00198, Peaxi162Scf00032g00063, Peaxi162Scf00196g00322, Peaxi162Scf00069g00185, Peaxi162Scf01413g00006, Peaxi162Scf00244g01216, Peaxi162Scf00128g01523, Peaxi162Scf00548g00537, Peaxi162Scf00546g00023, Peaxi162Scf00094t00132, Peaxi162Scf00269g01526, Peaxi162Scf00074g00542, Peaxi162Scf00108g00117, Peaxi162Scf00050g00633, Peaxi162Scf00256g00063, Peaxi162Scf00058g00263,
Peaxi162Scf01093g00122, Peaxi162Scf01141g00124, Peaxi162Scf00123g01116, Peaxi162Scf00610g00015, Peaxi162Scf00518g00025, Peaxi162Scf00803g00223, Peaxi162Scf00034g00039, Peaxi162Scf00003g00002, Peaxi162Scf00238g00023, Peaxi162Scf00051g00193, Peaxi162Scf00247g00612, Peaxi162Scf00064g00530, Peaxi162Scf00323g00925, Peaxi162Scf00154g00019, Peaxi162Scf00192g00922, Peaxi162Scf00875g00318, Peaxi162Scf00095g00221, Peaxi162Scf00118g01811, Peaxi162Scf00207g01363, Peaxi162Scf00009g02720, Peaxi162Scf00228g00019, Peaxi162Scf00407g00625, Peaxi162Scf00192g00715, Peaxi162Scf00732g00317, Peaxi162Scf00345g01029,
Peaxi162Scf00009g00812, Peaxi162Scf00117g00178, Peaxi162Scf00042g00077, Peaxi162Scf00046g00155, Peaxi162Scf01434g00017, Peaxi162Scf00126g00001, Peaxi162Scf00204g00622, Peaxi162Scf00267g00138, Peaxi162Scf00045g02436, Peaxi162Scf00140g01119, Peaxi162Scf00118g01313, Peaxi162Scf00015g00532, Peaxi162Scf00053g01410, Peaxi162Scf00253g00318, Peaxi162Scf00128g00547, Peaxi162Scf00121g00024, Peaxi162Scf00185g01121, Peaxi162Scf00123g00035, Peaxi162Scf00000g05114, Peaxi162Scf00250g00029, Peaxi162Scf00244g00910, Peaxi162Scf00312g00728, Peaxi162Scf00178g00613, Peaxi162Scf00133g00142, Peaxi162Scf00130g00925,
Peaxi162Scf00797g00611, Peaxi162Scf00074g01622, Peaxi162Scf00484g00214, Peaxi162Scf00666g00008, Peaxi162Scf00903g00005, Peaxi162Scf00047g00922, Peaxi162Scf00013g03324, Peaxi162Scf00098g00072, Peaxi162Scf00488g00815, Peaxi162Scf00285g00442, Peaxi162Scf01558g00013, Peaxi162Scf00351g00911, Peaxi162Scf00169g00625, Peaxi162Scf00160g00837, Peaxi162Scf00047g00005, Peaxi162Scf00714g00618, Peaxi162Scf00062g01115, Peaxi162Scf00171g00341, Peaxi162Scf00842g00111, Peaxi162Scf00394g00820, Peaxi162Scf00063g00310, Peaxi162Scf00231g00252, Peaxi162Scf00351g00017, Peaxi162Scf00479g00441, Peaxi162Scf00400g00314,
Peaxi162Scf00175g00122, Peaxi162Scf00065g00077, Peaxi162Scf00696g00013, Peaxi162Scf01560g00006, Peaxi162Scf00965g00047, Peaxi162Scf01099g00002, Peaxi162Scf00879g00110, Peaxi162Scf00241g00325, Peaxi162Scf00080g01315, Peaxi162Scf00189g01217, Peaxi162Scf00207g01365, Peaxi162Scf00876g00431, Peaxi162Scf00780g00017, Peaxi162Scf00048g00207, Peaxi162Scf00428g01020, Peaxi162Scf00322g00027, Peaxi162Scf00288g00109, Peaxi162Scf00757g00220, Peaxi162Scf00264g00010, Peaxi162Scf00828g00019, Peaxi162Scf00889g00227, Peaxi162Scf00677g00011, Peaxi162Scf00828g00316, Peaxi162Scf00385g00512, Peaxi162Scf00904g00473,
Peaxi162Scf00083g00513, Peaxi162Scf00376g00014, Peaxi162Scf00589g00321, Peaxi162Scf00050g00632, Peaxi162Scf00131g00137, Peaxi162Scf01002g00117, Peaxi162Scf00145g01311, Peaxi162Scf00258g00098, Peaxi162Scf00235g00827, Peaxi162Scf00294g00627, Peaxi162Scf00349g00074, Peaxi162Scf00899g00039, Peaxi162Scf00007g00934, Peaxi162Scf00772g00067, Peaxi162Scf00517g00033, Peaxi162Scf00064g01521, Peaxi162Scf00889g00226, Peaxi162Scf00069g00167, Peaxi162Scf00014g00121, Peaxi162Scf00004g00343, Peaxi162Scf00224g00062, Peaxi162Scf00007g00635, Peaxi162Scf00786g00028, Peaxi162Scf00516g00651, Peaxi162Scf00252g00024,
Peaxi162Scf00166g01052, Peaxi162Scf00287g00122, Peaxi162Scf00420g00234, Peaxi162Scf00599g00123, Peaxi162Scf00244g00104, Peaxi162Scf00926g00112, Peaxi162Scf00391g00320, Peaxi162Scf00175g00525, Peaxi162Scf00811g00336, Peaxi162Scf00365g00076, Peaxi162Scf00074g00316, Peaxi162Scf00683g00240, Peaxi162Scf01147g00017, Peaxi162Scf00549g00428, Peaxi162Scf00338g00629, Peaxi162Scf00369g00124, Peaxi162Scf01517g00138, Peaxi162Scf00744g00227, Peaxi162Scf00173g01114, Peaxi162Scf00016g00211, Peaxi162Scf00152g00425, Peaxi162Scf00332g00328, Peaxi162Scf00002g00216, Peaxi162Scf00434g00013, Peaxi162Scf00916g00219,
Peaxi162Scf00753g00219, Peaxi162Scf00066g00717, Peaxi162Scf00577g00210, Peaxi162Scf00469g00412, Peaxi162Scf00029g00287, Peaxi162Scf00033g01916, Peaxi162Scf00473g00212, Peaxi162Scf00007g00263, Peaxi162Scf00000g00345, Peaxi162Scf00171g00926, Peaxi162Scf00362g00038, Peaxi162Scf00198g00412, Peaxi162Scf00392g00414, Peaxi162Scf00037g00635, Peaxi162Scf00166g01051, Peaxi162Scf00321g00215, Peaxi162Scf00385g00621, Peaxi162Scf01619g00009, Peaxi162Scf01006g00315, Peaxi162Scf00008g04615, Peaxi162Scf01400g00002, Peaxi162Scf00549g00311, Peaxi162Scf00003g05396, Peaxi162Scf00153g01025, Peaxi162Scf00689g00222,
Peaxi162Scf00218g00415, Peaxi162Scf00440g00043, Peaxi162Scf00592g00451, Peaxi162Scf00134g00914, Peaxi162Scf00030g00152, Peaxi162Scf00958g00036, Peaxi162Scf00124g00002, Peaxi162Scf00717g00016, Peaxi162Scf00290g00125, Peaxi162Scf00585g00029, Peaxi162Scf00858g00216, Peaxi162Scf00016g03019, Peaxi162Scf00294g00625, Peaxi162Scf00284g01042, Peaxi162Scf00019g00184, Peaxi162Scf00310g00820, Peaxi162Scf00037g00716, Peaxi162Scf00171g00050, Peaxi162Scf00007g00633, Peaxi162Scf03779g00021, Peaxi162Scf01026g00266, Peaxi162Scf00014g00029, Peaxi162Scf00520g00117, Peaxi162Scf00131g00719, Peaxi162Scf00652g00418,
Peaxi162Scf00027g00245, Peaxi162Scf00968g00212, Peaxi162Scf00254g00038, Peaxi162Scf00167g00069, Peaxi162Scf00314g00838, Peaxi162Scf00051g00621, Peaxi162Scf00015g01034, Peaxi162Scf00515g00315, Peaxi162Scf00670g00349, Peaxi162Scf00078g01219, Peaxi162Scf01039g00226, Peaxi162Scf00362g00720, Peaxi162Scf00111g00715, Peaxi162Scf01069g00214, Peaxi162Scf00244g00019, Peaxi162Scf00317g00616, Peaxi162Scf00086g00435, Peaxi162Scf00203g01423, Peaxi162Scf00185g00827, Peaxi162Scf00784g00034, Peaxi162Scf00154g00002, Peaxi162Scf00691g00318, Peaxi162Scf00463g00128, Peaxi162Scf00003g00218, Peaxi162Scf00019g00226,
Peaxi162Scf00158g00011, Peaxi162Scf00180g00710, Peaxi162Scf00540g00313, Peaxi162Scf00003g03332, Peaxi162Scf00993g00028, Peaxi162Scf01356g00004, Peaxi162Scf00004g04525, Peaxi162Scf00725g00019, Peaxi162Scf00347g00416, Peaxi162Scf00128g00449, Peaxi162Scf00003g03230, Peaxi162Scf00051g01111, Peaxi162Scf01096g00316, Peaxi162Scf00102g01645, Peaxi162Scf00154g01150, Peaxi162Scf01347g00124, Peaxi162Scf00663g00032, Peaxi162Scf00046g00719, Peaxi162Scf00811g00317, Peaxi162Scf00544g01010, Peaxi162Scf00068g02417, Peaxi162Scf00040g00422, Peaxi162Scf00957g00022, Peaxi162Scf01261g00138, Peaxi162Scf00304g01018,
Peaxi162Scf00689g00333, Peaxi162Scf00585g00513, Peaxi162Scf00550g00428, Peaxi162Scf00207g01345, Peaxi162Scf01336g00015, Peaxi162Scf00578g00007, Peaxi162Scf00225g00116, Peaxi162Scf00047g00053, Peaxi162Scf00379g00015, Peaxi162Scf00218g01216, Peaxi162Scf00953g00416, Peaxi162Scf00231g01222, Peaxi162Scf00133g00525, Peaxi162Scf00166g00053, Peaxi162Scf00057g00224, Peaxi162Scf00031g00242, Peaxi162Scf00372g01012, Peaxi162Scf01048g00002, Peaxi162Scf00058g02111, Peaxi162Scf01399g00019, Peaxi162Scf00773g00011, Peaxi162Scf00017g00193, Peaxi162Scf00353g00735, Peaxi162Scf00016g02026, Peaxi162Scf00802g00113,
Peaxi162Scf00334g00092, Peaxi162Scf00089g01520, Peaxi162Scf00118g00310, Peaxi162Scf01340g00216, Peaxi162Scf00273g00033, Peaxi162Scf01502g00007, Peaxi162Scf00593g00034, Peaxi162Scf00125g01324, Peaxi162Scf00216g00145, Peaxi162Scf00160g00840, Peaxi162Scf00253g00622, Peaxi162Scf00129g00946, Peaxi162Scf00016g02846, Peaxi162Scf00783g00012, Peaxi162Scf00414g00006, Peaxi162Scf00585g00044, Peaxi162Scf00540g10015, Peaxi162Scf00180g00311, Peaxi162Scf00064g00324, Peaxi162Scf00078g00927, Peaxi162Scf00001g00510, Peaxi162Scf00071g00738, Peaxi162Scf00074g00929, Peaxi162Scf00020g02135, Peaxi162Scf00745g00839,
Peaxi162Scf00705g00311, Peaxi162Scf00680g00057, Peaxi162Scf00641g00419, Peaxi162Scf00705g00062, Peaxi162Scf00108g00420, Peaxi162Scf00742g00213, Peaxi162Scf00348g00014, Peaxi162Scf00490g00028, Peaxi162Scf00224g00612, Peaxi162Scf00071g01047, Peaxi162Scf00006g00371, Peaxi162Scf00102g00018, Peaxi162Scf00126g00002, Peaxi162Scf00081g02111, Peaxi162Scf00102g01858, Peaxi162Scf00983g00026, Peaxi162Scf00016g03017, Peaxi162Scf00211g00315, Peaxi162Scf01563g00005, Peaxi162Scf00446g00053, Peaxi162Scf00322g01517, Peaxi162Scf00538g00033, Peaxi162Scf00589g00055, Peaxi162Scf00248g00013, Peaxi162Scf00380g00098,
Peaxi162Scf00566g00051, Peaxi162Scf01238g00114, Peaxi162Scf00016g02216, Peaxi162Scf01890g00002, Peaxi162Scf00180g00003, Peaxi162Scf00682g00113, Peaxi162Scf00213g01026, Peaxi162Scf00827g00057, Peaxi162Scf01058g00175, Peaxi162Scf01195t00001, Peaxi162Scf00030g00611, Peaxi162Scf00469g00073, Peaxi162Scf00602g00421, Peaxi162Scf00332g00426, Peaxi162Scf00324g00083, Peaxi162Scf00038g00837, Peaxi162Scf00024g00157, Peaxi162Scf00429g00063, Peaxi162Scf00003g05361, Peaxi162Scf00395g00715, Peaxi162Scf00789g00619, Peaxi162Scf00139g00098, Peaxi162Scf00028g00051, Peaxi162Scf00127g00206, Peaxi162Scf00047g02451,
Peaxi162Scf00357g00316, Peaxi162Scf01184g00143, Peaxi162Scf00254g00712, Peaxi162Scf00105g00615, Peaxi162Scf00041g00229, Peaxi162Scf00684g00584, Peaxi162Scf00071g00066, Peaxi162Scf00875g00230, Peaxi162Scf00218g00089, Peaxi162Scf00078g00515, Peaxi162Scf00194g00726, Peaxi162Scf00192g00012, Peaxi162Scf00066g01519, Peaxi162Scf00338g00001, Peaxi162Scf00626g00616, Peaxi162Scf00991g00337, Peaxi162Scf00285g00922, Peaxi162Scf00469g00532, Peaxi162Scf00168g00124, Peaxi162Scf00254g00621, Peaxi162Scf00046g00248, Peaxi162Scf00246g00045, Peaxi162Scf00153g01033, Peaxi162Scf00076g00024, Peaxi162Scf00062g00056,
Peaxi162Scf00973g00319, Peaxi162Scf00194g01049, Peaxi162Scf00550g00543, Peaxi162Scf00045g00112, Peaxi162Scf00041g00711, Peaxi162Scf00032g00018, Peaxi162Scf00225g00143, Peaxi162Scf00289g00084, Peaxi162Scf00231g00250, Peaxi162Scf00225g00032, Peaxi162Scf00740g00543, Peaxi162Scf00128g00445, Peaxi162Scf00599g00035, Peaxi162Scf00518g00024, Peaxi162Scf00978g00427, Peaxi162Scf00105g01423, Peaxi162Scf00744g00119, Peaxi162Scf00000g00783, Peaxi162Scf00047g00340, Peaxi162Scf00472g00222, Peaxi162Scf00002g02720, Peaxi162Scf47975g00001, Peaxi162Scf00684g00123, Peaxi162Scf01586g00007, Peaxi162Scf00089g00329,
Peaxi162Scf00984g00116, Peaxi162Scf00262g00149, Peaxi162Scf00003g03631, Peaxi162Scf00777g00049, Peaxi162Scf00420g00745, Peaxi162Scf00011g00242, Peaxi162Scf00455g00122, Peaxi162Scf00592g00463, Peaxi162Scf00106g02313, Peaxi162Scf00763g00328, Peaxi162Scf00152g01637, Peaxi162Scf00185g00095, Peaxi162Scf00242g00118, Peaxi162Scf00039g00072, Peaxi162Scf00069g00219, Peaxi162Scf00201g00329, Peaxi162Scf00111g00531, Peaxi162Scf00001g04112, Peaxi162Scf00145g01111, Peaxi162Scf00395g00111, Peaxi162Scf00354g00084, Peaxi162Scf00198g01030, Peaxi162Scf00876g00021, Peaxi162Scf00751g00412, Peaxi162Scf00105g01113,
Peaxi162Scf00369g00065, Peaxi162Scf00088g00076, Peaxi162Scf00050g02225, Peaxi162Scf00038g00320, Peaxi162Scf00998g00140, Peaxi162Scf00209g00020, Peaxi162Scf00105g00511, Peaxi162Scf00886g00003, Peaxi162Scf00328g00118, Peaxi162Scf00469g00137, Peaxi162Scf00015g00459, Peaxi162Scf00392g00027, Peaxi162Scf00025g00019, Peaxi162Scf00188g01219, Peaxi162Scf00521g00613, Peaxi162Scf00724g00042, Peaxi162Scf00286g01031, Peaxi162Scf00573g00063, Peaxi162Scf00153g01839, Peaxi162Scf00081g00011, Peaxi162Scf00099g01818, Peaxi162Scf00020g00055, Peaxi162Scf00233g00082, Peaxi162Scf00084g00923, Peaxi162Scf00673g00028,
Peaxi162Scf00057g00427, Peaxi162Scf00546g00005, Peaxi162Scf00192g01618, Peaxi162Scf00497g00086, Peaxi162Scf00079g02433, Peaxi162Scf00129g00713, Peaxi162Scf00588g01111, Peaxi162Scf00168g01737, Peaxi162Scf00231t00001, Peaxi162Scf00662g00015, Peaxi162Scf00231g00029, Peaxi162Scf00780g00014, Peaxi162Scf00451g00083, Peaxi162Scf00957g00331, Peaxi162Scf00767g00524, Peaxi162Scf00569g00015, Peaxi162Scf00141g00019, Peaxi162Scf00073g01731, Peaxi162Scf00538g00015, Peaxi162Scf00050g00158, Peaxi162Scf00003g00219, Peaxi162Scf00944g00032, Peaxi162Scf00005g02513, Peaxi162Scf00450g00035, Peaxi162Scf00018g00154,
Peaxi162Scf00030g02221, Peaxi162Scf00357g00414, Peaxi162Scf00220g00229, Peaxi162Scf00547g00710, Peaxi162Scf00245g00417, Peaxi162Scf00198g01525, Peaxi162Scf00076g00214, Peaxi162Scf00152g00132, Peaxi162Scf00711g00052, Peaxi162Scf03393g00020, Peaxi162Scf00390g00042, Peaxi162Scf00121g01412, Peaxi162Scf01533g00025, Peaxi162Scf00034g01115, Peaxi162Scf00128g01228, Peaxi162Scf01896g00003, Peaxi162Scf00674g00111, Peaxi162Scf00092g00064, Peaxi162Scf00822g00053, Peaxi162Scf00383t00032, Peaxi162Scf00249g00111, Peaxi162Scf00988g00210, Peaxi162Scf01183g00125, Peaxi162Scf00367g00088, Peaxi162Scf00401g00529,
Peaxi162Scf00258g00023, Peaxi162Scf00265g00313, Peaxi162Scf00136g00062, Peaxi162Scf01503g00019, Peaxi162Scf00029g02618, Peaxi162Scf00208g00132, Peaxi162Scf00274g00623, Peaxi162Scf00065g01522, Peaxi162Scf00100g00724, Peaxi162Scf01042g00115, Peaxi162Scf00015g00069, Peaxi162Scf00739g00001, Peaxi162Scf01479g00013, Peaxi162Scf00325g00079, Peaxi162Scf00814g00018, Peaxi162Scf00589g00221, Peaxi162Scf74945g00001, Peaxi162Scf00047g01029, Peaxi162Scf00558g00118, Peaxi162Scf03295g00001, Peaxi162Scf00014g00165, Peaxi162Scf00004g01815, Peaxi162Scf00112g00092, Peaxi162Scf00102g01544, Peaxi162Scf00045g01537,
Peaxi162Scf00437g00065, Peaxi162Scf00288g00815, Peaxi162Scf00160g01336, Peaxi162Scf00020g01226, Peaxi162Scf00447g00058, Peaxi162Scf00400g00022, Peaxi162Scf00073g00233, Peaxi162Scf00063g00213, Peaxi162Scf00102g00189, Peaxi162Scf00329g00814, Peaxi162Scf00003g03831, Peaxi162Scf00220g00411, Peaxi162Scf00371g00721, Peaxi162Scf00109g00024, Peaxi162Scf00024g02219, Peaxi162Scf00338t00021, Peaxi162Scf00679g00016, Peaxi162Scf00271g00023, Peaxi162Scf00416g00118, Peaxi162Scf00165g01726, Peaxi162Scf00015t00312, Peaxi162Scf00417g01020, Peaxi162Scf00089g00154, Peaxi162Scf00089g01330, Peaxi162Scf00390g00135,
Peaxi162Scf00011g01318, Peaxi162Scf00825g00423, Peaxi162Scf00417g00411, Peaxi162Scf00092g00321, Peaxi162Scf00525g00021, Peaxi162Scf00767g00037, Peaxi162Scf00692g00522, Peaxi162Scf00003g05232, Peaxi162Scf00191g00312, Peaxi162Scf00251g01219, Peaxi162Scf00160g00517, Peaxi162Scf00207g00940, Peaxi162Scf00004g02521, Peaxi162Scf00170g01336, Peaxi162Scf00060g01112, Peaxi162Scf00267g00139, Peaxi162Scf01184g00149, Peaxi162Scf00190g00112, Peaxi162Scf00047g01611, Peaxi162Scf00745g00852, Peaxi162Scf00598g00071, Peaxi162Scf00711g00113, Peaxi162Scf00013g01241, Peaxi162Scf00002g00146, Peaxi162Scf00897g00017,
Peaxi162Scf01464g00028, Peaxi162Scf00042g01217, Peaxi162Scf00071g00832, Peaxi162Scf00889g00013, Peaxi162Scf00744g00337, Peaxi162Scf00988g00321, Peaxi162Scf00173g00068, Peaxi162Scf00074g00735, Peaxi162Scf00119g00626, Peaxi162Scf00046g00229, Peaxi162Scf00002g03915, Peaxi162Scf00091g00118, Peaxi162Scf00646g00320, Peaxi162Scf00104g00816, Peaxi162Scf00074g00073, Peaxi162Scf00313g00815, Peaxi162Scf00178g00215, Peaxi162Scf01336g00120, Peaxi162Scf00599g00008, Peaxi162Scf00744g00347, Peaxi162Scf00130g01210, Peaxi162Scf00419g00813, Peaxi162Scf00583g00534, Peaxi162Scf00094g01810, Peaxi162Scf00064g01527,
Peaxi162Scf00472g00415, Peaxi162Scf00797g00115, Peaxi162Scf00071g00719, Peaxi162Scf01514g00005, Peaxi162Scf00084g00007, Peaxi162Scf00002g00372, Peaxi162Scf00176t00041, Peaxi162Scf00003g01818, Peaxi162Scf00524g00618, Peaxi162Scf00395g00069, Peaxi162Scf00287g00127, Peaxi162Scf00180g00010, Peaxi162Scf00253g00061, Peaxi162Scf00152g00530, Peaxi162Scf00688g00425, Peaxi162Scf00029g00113, Peaxi162Scf00167g00512, Peaxi162Scf00069g01339, Peaxi162Scf00032g00202, Peaxi162Scf00076g00717, Peaxi162Scf00078g00078, Peaxi162Scf00071g00438, Peaxi162Scf00300g00064, Peaxi162Scf00170g00210, Peaxi162Scf00131g01119,
Peaxi162Scf00446g00412, Peaxi162Scf00136g00113, Peaxi162Scf01310g00021, Peaxi162Scf00879g00020, Peaxi162Scf00003g03626, Peaxi162Scf00130g01216, Peaxi162Scf00406g00007, Peaxi162Scf00262g00025, Peaxi162Scf00827g00065, Peaxi162Scf00049g01111, Peaxi162Scf01574g00007, Peaxi162Scf00583g00536, Peaxi162Scf00128g00056, Peaxi162Scf00082g00217, Peaxi162Scf00574g00914, Peaxi162Scf00031g00185, Peaxi162Scf00158g00413, Peaxi162Scf00321g00216, Peaxi162Scf00023g00825, Peaxi162Scf00149g00063, Peaxi162Scf00327g00122, Peaxi162Scf01290g00012, Peaxi162Scf00332g00524, Peaxi162Scf00842g00432, Peaxi162Scf00152g00825,
Peaxi162Scf00268g01015, Peaxi162Scf00505g00053, Peaxi162Scf00073g01730, Peaxi162Scf00270g00419, Peaxi162Scf00102g00633, Peaxi162Scf00265g00015, Peaxi162Scf00327g00052, Peaxi162Scf00226g00320, Peaxi162Scf00364g10015, Peaxi162Scf00043g00247, Peaxi162Scf00406g00019, Peaxi162Scf00101t00151, Peaxi162Scf00366g00011, Peaxi162Scf00023g00718, Peaxi162Scf00304g01224, Peaxi162Scf00191g00077, Peaxi162Scf00111g00526, Peaxi162Scf00184g00513, Peaxi162Scf00722g00015, Peaxi162Scf00064g01633, Peaxi162Scf00000g03512, Peaxi162Scf00207g01622, Peaxi162Scf01051g00144, Peaxi162Scf00848g00218, Peaxi162Scf00361g00711,
Peaxi162Scf00103g01918, Peaxi162Scf00194g00018, Peaxi162Scf00883g00517, Peaxi162Scf01691g00007, Peaxi162Scf00033g00001, Peaxi162Scf00753g00063, Peaxi162Scf00136g02012, Peaxi162Scf00293g00720, Peaxi162Scf00904g00471, Peaxi162Scf00347g00042, Peaxi162Scf00098g00148, Peaxi162Scf00129g01233, Peaxi162Scf00520g00215, Peaxi162Scf00235g00723, Peaxi162Scf00285g00930, Peaxi162Scf00323g00052, Peaxi162Scf00457g00214, Peaxi162Scf00003g03346, Peaxi162Scf00459g00122, Peaxi162Scf00115g00081, Peaxi162Scf00252g00119, Peaxi162Scf00061g00915, Peaxi162Scf00194g00520, Peaxi162Scf00224g00513, Peaxi162Scf00893g00005,
Peaxi162Scf00374g00007, Peaxi162Scf00407g00521, Peaxi162Scf00007g02125, Peaxi162Scf00592g00447, Peaxi162Scf00455g00811, Peaxi162Scf00114g00001, Peaxi162Scf00418g00095, Peaxi162Scf00610g00340, Peaxi162Scf00045g00826, Peaxi162Scf00420g00742, Peaxi162Scf00316g00027, Peaxi162Scf00134g00172, Peaxi162Scf00331g00086, Peaxi162Scf00515g00516, Peaxi162Scf00058g01219, Peaxi162Scf00762g00111, Peaxi162Scf00314g00638, Peaxi162Scf00217g00112, Peaxi162Scf00191g01319, Peaxi162Scf00069g00117, Peaxi162Scf00038g00222, Peaxi162Scf00045g02036, Peaxi162Scf00004g00362, Peaxi162Scf00415g00084, Peaxi162Scf00304g01110,
Peaxi162Scf00117g00315, Peaxi162Scf00687g00057, Peaxi162Scf00038g01316, Peaxi162Scf00402g00936, Peaxi162Scf00082g00006, Peaxi162Scf00026g01511, Peaxi162Scf00942g00121, Peaxi162Scf00075g00209, Peaxi162Scf00713g00018, Peaxi162Scf00038g00838, Peaxi162Scf00376g00828, Peaxi162Scf00207g00328, Peaxi162Scf00326g00052, Peaxi162Scf00194g00939, Peaxi162Scf00485g00037, Peaxi162Scf00442g00622, Peaxi162Scf00012g00326, Peaxi162Scf00130g00831, Peaxi162Scf00001g04022, Peaxi162Scf00094g01715, Peaxi162Scf01164g00006, Peaxi162Scf00052g02118, Peaxi162Scf00016g00832, Peaxi162Scf00047g01545, Peaxi162Scf00951g00023,
Peaxi162Scf00066g01936, Peaxi162Scf01064g00022, Peaxi162Scf01172g00037, Peaxi162Scf00423g00219, Peaxi162Scf00763g00337, Peaxi162Scf00033g01410, Peaxi162Scf00542g00059, Peaxi162Scf00178g01719, Peaxi162Scf00299g00014, Peaxi162Scf00003g02933, Peaxi162Scf00235t00063, Peaxi162Scf00563g00316, Peaxi162Scf00904g00469, Peaxi162Scf00195g00617, Peaxi162Scf00375g00210, Peaxi162Scf00845g00116, Peaxi162Scf01310g00029, Peaxi162Scf00131g00101, Peaxi162Scf01018t00011, Peaxi162Scf00788g00012, Peaxi162Scf00001g04232, Peaxi162Scf00444g00425, Peaxi162Scf00555g00035, Peaxi162Scf00402g00084, Peaxi162Scf00744g00021,
Peaxi162Scf00132g00719, Peaxi162Scf00126g00812, Peaxi162Scf00057g00229, Peaxi162Scf00098g01534, Peaxi162Scf00106g01216, Peaxi162Scf00331g01118, Peaxi162Scf00498g00079, Peaxi162Scf00059g00126, Peaxi162Scf00689g00542, Peaxi162Scf00172g00079, Peaxi162Scf00078g00734, Peaxi162Scf00334g00421, Peaxi162Scf00106g00075, Peaxi162Scf00059g00113, Peaxi162Scf01163g00012, Peaxi162Scf00232g00227, Peaxi162Scf00091g00312, Peaxi162Scf00158g00067, Peaxi162Scf00659g00036, Peaxi162Scf00264g00045, Peaxi162Scf00961g00415, Peaxi162Scf00045g01740, Peaxi162Scf00088g00056, Peaxi162Scf00337g00624, Peaxi162Scf00227g00212,
Peaxi162Scf00016g01355, Peaxi162Scf00483g00211, Peaxi162Scf00073g01611, Peaxi162Scf00558g00111, Peaxi162Scf00915g00247, Peaxi162Scf00008g00012, Peaxi162Scf00270g00082, Peaxi162Scf00629g00026, Peaxi162Scf00714g00122, Peaxi162Scf00131g00064, Peaxi162Scf00089g00022, Peaxi162Scf00788g00022, Peaxi162Scf00606g00073, Peaxi162Scf00845g00006, Peaxi162Scf00080g01212, Peaxi162Scf00542g00067, Peaxi162Scf00170g00624, Peaxi162Scf00310t00081, Peaxi162Scf00346g00416, Peaxi162Scf00013g00937, Peaxi162Scf00010g00153, Peaxi162Scf00212g01215, Peaxi162Scf00008g00612, Peaxi162Scf00044t00232, Peaxi162Scf00618g00333,
Peaxi162Scf00067g00104, Peaxi162Scf03783g00001, Peaxi162Scf00310g00823, Peaxi162Scf01038g00142, Peaxi162Scf01158g00312, Peaxi162Scf00649g00057, Peaxi162Scf00720g00046, Peaxi162Scf00385g00415, Peaxi162Scf00225g00086, Peaxi162Scf00020g01812, Peaxi162Scf00006g00522, Peaxi162Scf00618g00525, Peaxi162Scf01205g00162, Peaxi162Scf00045g00121, Peaxi162Scf00013g01026, Peaxi162Scf00493g00434, Peaxi162Scf00580g00039, Peaxi162Scf00718g00051, Peaxi162Scf00013g00510, Peaxi162Scf00689g00224, Peaxi162Scf01694g00020, Peaxi162Scf00128g00925, Peaxi162Scf00066g01129, Peaxi162Scf00911g00316, Peaxi162Scf00818g00215,
Peaxi162Scf00444t00071, Peaxi162Scf00493g00219, Peaxi162Scf00007g02128, Peaxi162Scf00117g00321, Peaxi162Scf00062g01417, Peaxi162Scf00083g00065, Peaxi162Scf00530g00820, Peaxi162Scf01023g00111, Peaxi162Scf00045t00031, Peaxi162Scf00213g00071, Peaxi162Scf00643g00430, Peaxi162Scf00620g00624, Peaxi162Scf00338g00228, Peaxi162Scf00111g00222, Peaxi162Scf00043g02919, Peaxi162Scf00188g01225, Peaxi162Scf00273g01118, Peaxi162Scf00555g00055, Peaxi162Scf00110g00034, Peaxi162Scf00304g01023, Peaxi162Scf01142g00002, Peaxi162Scf00128g00134, Peaxi162Scf00433g00811, Peaxi162Scf00027g00184, Peaxi162Scf00139g00013,
Peaxi162Scf00372g00041, Peaxi162Scf00002g05210, Peaxi162Scf00106g00037, Peaxi162Scf00684g00049, Peaxi162Scf00311g00045, Peaxi162Scf00198g01529, Peaxi162Scf00422g00065, Peaxi162Scf00059g01919, Peaxi162Scf00069g01828, Peaxi162Scf00027g02811, Peaxi162Scf00647g00139, Peaxi162Scf00921g00231, Peaxi162Scf00009g00227, Peaxi162Scf00047g00519, Peaxi162Scf00145g00221, Peaxi162Scf00192g00113, Peaxi162Scf00816g00014, Peaxi162Scf00928g00147, Peaxi162Scf00248g00003, Peaxi162Scf00359g00410, Peaxi162Scf00213g01024, Peaxi162Scf00329g00813, Peaxi162Scf00126g01030, Peaxi162Scf00642g00065, Peaxi162Scf00485g00043,
Peaxi162Scf01662g00005, Peaxi162Scf01178g00112, Peaxi162Scf01142g00028, Peaxi162Scf01058g00001, Peaxi162Scf01030g00120, Peaxi162Scf00979g00028, Peaxi162Scf00516g00042, Peaxi162Scf00038g01715, Peaxi162Scf00066g01714, Peaxi162Scf00128g01745, Peaxi162Scf00445g00412, Peaxi162Scf00158g00811, Peaxi162Scf00417g00001, Peaxi162Scf00740g00015, Peaxi162Scf00982g00017, Peaxi162Scf00122g01722, Peaxi162Scf00711g00212, Peaxi162Scf00152g00434, Peaxi162Scf00170g01223, Peaxi162Scf00122g00251, Peaxi162Scf00742g00027, Peaxi162Scf00324g00720, Peaxi162Scf47975g00002, Peaxi162Scf00025g00094, Peaxi162Scf00558g00517,
Peaxi162Scf00016g00515, Peaxi162Scf00673g00124, Peaxi162Scf00594g00311, Peaxi162Scf00362g00356, Peaxi162Scf00084g01017, Peaxi162Scf00456g00017, Peaxi162Scf00083g00033, Peaxi162Scf00028g00301, Peaxi162Scf00062g00113, Peaxi162Scf00595g00111, Peaxi162Scf00009g02530, Peaxi162Scf01075g00007, Peaxi162Scf00858g00312, Peaxi162Scf01211g00129, Peaxi162Scf00811g00453, Peaxi162Scf00001g04911, Peaxi162Scf00194g00512, Peaxi162Scf00141g01327, Peaxi162Scf00073g02128, Peaxi162Scf00067g00621, Peaxi162Scf00408g00320, Peaxi162Scf00541g00017, Peaxi162Scf00021g02414, Peaxi162Scf00569g00032, Peaxi162Scf01018t00001,
Peaxi162Scf00406g00314, Peaxi162Scf00457g00215, Peaxi162Scf00037g01125, Peaxi162Scf00284g00135, Peaxi162Scf01544g00002, Peaxi162Scf00381g00038, Peaxi162Scf00266g00052, Peaxi162Scf00794g00315, Peaxi162Scf00074g00131, Peaxi162Scf00286g00828, Peaxi162Scf00033g01611, Peaxi162Scf00170g00412, Peaxi162Scf00716g00029, Peaxi162Scf00263g00922, Peaxi162Scf00422g00914, Peaxi162Scf00892g00009, Peaxi162Scf00209g00086, Peaxi162Scf00080g00515, Peaxi162Scf01667g00009, Peaxi162Scf00110g00082, Peaxi162Scf00039g00159, Peaxi162Scf00015g02512, Peaxi162Scf00199g00517, Peaxi162Scf00141g00331, Peaxi162Scf00066g01812,
Peaxi162Scf00233g00105, Peaxi162Scf01713g00018, Peaxi162Scf00041g01510, Peaxi162Scf00037g00031, Peaxi162Scf00496g00003, Peaxi162Scf00592g00441, Peaxi162Scf00064g00532, Peaxi162Scf00089g01740, Peaxi162Scf01093g00119, Peaxi162Scf00036g00419, Peaxi162Scf00438g00011, Peaxi162Scf00015g00816, Peaxi162Scf00695g00009, Peaxi162Scf00233g00516, Peaxi162Scf00725g00532, Peaxi162Scf00020g00816, Peaxi162Scf00106g00322, Peaxi162Scf00015g00065, Peaxi162Scf00069g02247, Peaxi162Scf00228g00913, Peaxi162Scf00011g00092, Peaxi162Scf00210g00107, Peaxi162Scf00242g00914, Peaxi162Scf00223g01514, Peaxi162Scf00008g00001,
Peaxi162Scf00238g01014, Peaxi162Scf01290g00250, Peaxi162Scf00102g01550, Peaxi162Scf00618g00632, Peaxi162Scf00161g01644, Peaxi162Scf00241g00023, Peaxi162Scf00284g00214, Peaxi162Scf00232g00104, Peaxi162Scf01079g00214, Peaxi162Scf00519g00711, Peaxi162Scf00271g00017, Peaxi162Scf00198g00088, Peaxi162Scf00119g00025, Peaxi162Scf01238g00216, Peaxi162Scf01064g00238, Peaxi162Scf00196g00088, Peaxi162Scf00160g00835, Peaxi162Scf00382g00126, Peaxi162Scf00164g00088, Peaxi162Scf00011g01534, Peaxi162Scf00314g01032, Peaxi162Scf01313g00241, Peaxi162Scf00611g00218, Peaxi162Scf00265g00012, Peaxi162Scf00169g00512,
Peaxi162Scf00222g00123, Peaxi162Scf00132g00233, Peaxi162Scf00305g00129, Peaxi162Scf00014g00811, Peaxi162Scf00062g02212, Peaxi162Scf01204g00001, Peaxi162Scf00007g00179, Peaxi162Scf00708g00311, Peaxi162Scf00060g00434, Peaxi162Scf00188g00933, Peaxi162Scf00016t00291, Peaxi162Scf00071g01029, Peaxi162Scf00016g02837, Peaxi162Scf01064g00117, Peaxi162Scf00208g00068, Peaxi162Scf00401g00118, Peaxi162Scf00825g00234, Peaxi162Scf00517g10021, Peaxi162Scf01073g00030, Peaxi162Scf00237g02224, Peaxi162Scf00179g01016, Peaxi162Scf01181g00022, Peaxi162Scf00459g00128, Peaxi162Scf00115g01117, Peaxi162Scf01216g00064,
Peaxi162Scf00014g10124, Peaxi162Scf00071g00073, Peaxi162Scf00981g00024, Peaxi162Scf00070g00025, Peaxi162Scf00089g00622, Peaxi162Scf00753g00122, Peaxi162Scf00182g00119, Peaxi162Scf00343g00059, Peaxi162Scf00203g00046, Peaxi162Scf00907g00024, Peaxi162Scf01821g00020, Peaxi162Scf00299g00235, Peaxi162Scf00160g01756, Peaxi162Scf00205g00121, Peaxi162Scf00957g00032, Peaxi162Scf00069g00212, Peaxi162Scf01860g00003, Peaxi162Scf00998g00012, Peaxi162Scf00882g00021, Peaxi162Scf01411g00005, Peaxi162Scf00016g01934, Peaxi162Scf00519g00425, Peaxi162Scf00498g00065, Peaxi162Scf00107g01320, Peaxi162Scf00944g00138,
Peaxi162Scf00904g00119, Peaxi162Scf00378g00417, Peaxi162Scf00352g00711, Peaxi162Scf00536g00711, Peaxi162Scf00152g00932, Peaxi162Scf00111g01320, Peaxi162Scf00083g00420, Peaxi162Scf00008g00043

Regulon: Peaxi162Scf00182g00066 targets
